# Fructose and mannose metabolism - Rhodococcus sp. 008
KEGG pathway rhod00051
Organism: Rhodococcus sp. 008 (Prokaryotes > Bacteria > Actinomycetota > Rhodococcus)
Projected from a reference pathway through KEGG orthologs, so not all of it need apply to this organism.
Class: Metabolism > Carbohydrate metabolism

[GDP-Man biosynthesis, Fru-6P => GDP-Man (module M01000, complete in this genome)]
Step 1: D-Fructose 6-phosphate <=> D-Mannose 6-phosphate. D-Mannose 6-phosphate <=> D-Fructose 6-phosphate (R00772, EC 5.3.1.8). Catalysed by mannose-6-phosphate isomerase: AOT96_21160.
Step 2: D-Mannose 6-phosphate <=> D-Mannose 1-phosphate (R01818, EC 5.4.2.8). Catalysed by phosphomannomutase: AOT96_20725, manB (AOT96_21150).
Step 3: D-Mannose 1-phosphate => GDP-mannose. GTP + D-Mannose 1-phosphate <=> Diphosphate + GDP-mannose (R00885, EC 2.7.7.13). Catalysed by mannose-1-phosphate guanylyltransferase: AOT96_21110.

[GDP-L-Fuc biosynthesis, GDP-Man => GDP-L-Fuc (module M01016, complete in this genome)]
Step 1: GDP-mannose => GDP-4-dehydro-6-deoxy-D-mannose. GDP-mannose <=> GDP-4-dehydro-6-deoxy-D-mannose + H2O (R00888, EC 4.2.1.47). Catalysed by GDPmannose 4,6-dehydratase: AOT96_01665, AOT96_17045, AOT96_17100.
Step 2: GDP-4-dehydro-6-deoxy-D-mannose => GDP-L-fucose. GDP-L-fucose + NADP+ <=> GDP-4-dehydro-6-deoxy-D-mannose + NADPH + H+ (R05692, EC 1.1.1.271). Catalysed by GDP-L-fucose synthase: AOT96_01670, AOT96_17050, AOT96_17105.

[Further reactions]
D-Fructose => D-Fructose 6-phosphate. ATP + D-Fructose <=> ADP + D-Fructose 6-phosphate (R00760, EC 2.7.1.4). Catalysed by fructokinase: AOT96_28470.
D-Fructose 6-phosphate => D-Fructose 1,6-bisphosphate. ATP + D-Fructose 6-phosphate <=> ADP + D-Fructose 1,6-bisphosphate (R00756, EC 2.7.1.11). Catalysed by ATP-dependent phosphofructokinase / diphosphate-dependent phosphofructokinase: AOT96_22675.
D-Fructose 1,6-bisphosphate => D-Fructose 6-phosphate. D-Fructose 1,6-bisphosphate + H2O <=> D-Fructose 6-phosphate + Orthophosphate (R00762, EC 3.1.3.11). Catalysed by fructose-1,6-bisphosphatase II: AOT96_01355.
D-Fructose 6-phosphate <=> D-Fructose 1,6-bisphosphate. Diphosphate + D-Fructose 6-phosphate <=> Orthophosphate + D-Fructose 1,6-bisphosphate (R00764, EC 2.7.1.90). Catalysed by ATP-dependent phosphofructokinase / diphosphate-dependent phosphofructokinase: AOT96_22675.
D-Fructose 1,6-bisphosphate <=> D-Glyceraldehyde 3-phosphate. D-Fructose 1,6-bisphosphate <=> Glycerone phosphate + D-Glyceraldehyde 3-phosphate (R01068, EC 4.1.2.13). Catalysed by fructose-bisphosphate aldolase, class II: AOT96_17560.
D-Glyceraldehyde 3-phosphate <=> Glycerone phosphate (R01015, EC 5.3.1.1). Catalysed by triosephosphate isomerase (TIM): AOT96_25310.
D-Fructose 1-phosphate <=> Glycerone phosphate + D-Glyceraldehyde (R02568, EC 4.1.2.13). Catalysed by fructose-bisphosphate aldolase, class II: AOT96_17560.
D-Fructose 1-phosphate => D-Fructose 1,6-bisphosphate. ATP + D-Fructose 1-phosphate <=> ADP + D-Fructose 1,6-bisphosphate (R13203, EC 2.7.1.56). Catalysed by 1-phosphofructokinase: AOT96_24190.
D-Fructose => D-Fructose 1-phosphate. Protein N(pi)-phospho-L-histidine + D-Fructose <=> Protein histidine + D-Fructose 1-phosphate (R03232, EC 2.7.1.202). Catalysed by fructose PTS system EIIBC or EIIC component: AOT96_24185.
2-Dehydro-3-deoxy-L-rhamnonate => 2,4-Diketo-3-deoxy-L-fuconate. 2-Dehydro-3-deoxy-L-rhamnonate + NAD+ <=> 2,4-Diketo-3-deoxy-L-fuconate + NADH + H+ (R11339, EC 1.1.1.401). Catalysed by 2-dehydro-3-deoxy-L-rhamnonate dehydrogenase (NAD+): AOT96_03635.
D-Sorbitol <=> D-Fructose. D-Sorbitol + NAD+ <=> D-Fructose + NADH + H+ (R00875, EC 1.1.1.14). Catalysed by L-iditol 2-dehydrogenase: AOT96_28500.
L-Fuculose 1-phosphate => (S)-Lactaldehyde + Glycerone phosphate. L-Fuculose 1-phosphate <=> Glycerone phosphate + (S)-Lactaldehyde (R02262, EC 4.1.2.17). Catalysed by L-fuculose-phosphate aldolase: AOT96_02455.
D-Allose 6-phosphate <=> D-Allulose 6-phosphate (R09030, EC 5.3.1.6). Catalysed by ribose 5-phosphate isomerase B: AOT96_29465.
Mannitol <=> D-Fructose. Mannitol + NAD+ <=> D-Fructose + NADH + H+ (R00868, EC 1.1.1.67). Catalysed by mannitol 2-dehydrogenase: AOT96_28505.

[Modules complete in this genome]
GDP-L-Fuc biosynthesis, GDP-Man => GDP-L-Fuc (M01016)
GDP-Man biosynthesis, Fru-6P => GDP-Man (M01000)
